Aromatic Compounds Degradation, B Ketoadipate pathway in Mycobacterium hiberniae ATCC 49874
Subsystem of EMBL GEMs Mycobacterium hiberniae ATCC 49874, a genome-scale metabolic model of Mycobacterium hiberniae ATCC 49874. It holds 6 reactions and 8 genes.
The model file names no subsystems; reactions are grouped by the subsystem or pathway that their identifiers have in BiGG, VMH, KEGG or MetaCyc, so a group may be only a fragment of its pathway.

reaction | equation | compartment | EC | gene rule | PMID
Dehydroshikimate dehydratase | 3-Dehydroshikimate -> H2O + 3,4-Dihydroxybenzoate | cytosol | 4.2.1.118 | - | -
Protocatechuate 3 4 dioxygenase | O2 + 3,4-Dihydroxybenzoate -> 2 H+ + Cis,cis-Butadiene-1,2,4-tricarboxylate | cytosol | 1.13.11.3 | WP_085137636.1 and WP_085137637.1 | -
MUCCY kt | H+ + Cis,cis-Butadiene-1,2,4-tricarboxylate -> 4-Carboxymuconolactone | cytosol | 5.5.1.2 | WP_085137634.1 | -
4CMLCL kt | H+ + 4-Carboxymuconolactone -> CO2 + 5-Oxo-4,5-dihydrofuran-2-acetate | cytosol | 4.1.1.44 | WP_085137632.1 | -
3-oxoadipate enol-lactone hydrolase | H2O + 5-Oxo-4,5-dihydrofuran-2-acetate -> H+ + 3-Oxoadipate | cytosol | 3.1.1.24 | WP_085134055.1 or WP_085134891.1 | -
3-oxoadipate CoA-transferase | Succinyl-CoA + 3-Oxoadipate -> 3-Oxoadipyl-CoA + Succinate | cytosol | 2.8.3.6 | WP_085137629.1 and WP_085137631.1 | -